One subsystem of phaeogem Fistulifera solaris, a genome-scale metabolic model of Fistulifera solaris: 4 reactions and 10 genes.

reaction | equation | compartment | EC | gene rule | PMID
GTP cyclohydrolase I | GTP + H2O => H+ + 7,8-dihydroneopterin 3'-triphosphate + formate | cytosol | - | (FisN_25Hh164 and FisN_25Lh164) or (FisN_11Lh040 and FisN_11Hh040) | -
Dihydroneopterin triphosphate pyrophosphatase | 7,8-dihydroneopterin 3'-triphosphate + H2O => H+ + 7,8-dihydroneopterin 3'-phosphate + diphosphate | cytosol | - | (FisN_24Hh172 and FisN_24Lh172) or (FisN_11Lh251 and FisN_11Hh251) | -
2-Amino-4-hydroxy-6-(D-erythro-1,2,3-trihydroxypropyl)-7,8- | D-erythro-7,8-dihydroneopterin => glycolaldehyde + 6-(hydroxymethyl)-7,8-dihydropterin | cytosol | - | FisN_31Lh092 and FisN_31Hh092 | -
2-amino-4-hydroxy-6- hydroxymethyldihydropteridine diphosphokinase / dihydropteroate synthase | 6-(hydroxymethyl)-7,8-dihydropterin + ATP => H+ + (7,8-dihydropterin-6-yl)methyl diphosphate + AMP | cytosol | - | FisN_31Lh092 and FisN_31Hh092 | -

Genes: FisN_25Hh164, FisN_25Lh164, FisN_11Lh040, FisN_11Hh040, FisN_31Lh092, FisN_31Hh092, FisN_24Hh172, FisN_24Lh172, FisN_11Lh251, FisN_11Hh251

Subsystem: 6-hydroxymethyl-dihydropterin diphosphate biosynthesis I